trehalose degradation IV in Hypericibacter adhaerens
Subsystem of Hypericibacter-adhaerens (paromita98/RECONSTRUCTION-OF-GENOME-SCALE-METABOLIC-MODEL), a genome-scale metabolic model of Hypericibacter adhaerens. It holds 3 reactions and 1 gene.

1. ATP:D-glucose 6-phosphotransferase, EC 2.7.1.1, 2.7.1.2
   D-Glucose + ATP → H+ + ADP + D-glucose-6-phosphate  (cytosol)
   Genes: NZ_CP042582_1_3193276_3194184

2. ATP:beta-D-glucose 6-phosphotransferase, EC 2.7.1.1, 2.7.1.2
   ATP + beta-D-Glucose → H+ + ADP + beta-D-Glucose 6-phosphate  (cytosol)
   Genes: NZ_CP042582_1_3193276_3194184

3. ATP:alpha-D-glucose 6-phosphotransferase, EC 2.7.1.1, 2.7.1.2
   ATP + ALPHA-D-GLUCOSE → H+ + ADP + 6-O-phosphonato-alpha-D-glucopyranose  (cytosol)
   Genes: NZ_CP042582_1_3193276_3194184